A KEGG organism pathway
Organism: Roseivivax sp. THAF197b (Prokaryotes > Bacteria > Alphaproteobacteria > Roseivivax)
Projected from a reference pathway through KEGG orthologs, so not all of it need apply to this organism.

Reaction sequence 1:
Step 1: Pyruvate + Thiamin diphosphate => 2-(alpha-Hydroxyethyl)thiamine diphosphate. Pyruvate + Thiamin diphosphate <=> 2-(alpha-Hydroxyethyl)thiamine diphosphate + CO2 (R00014, EC 1.2.4.1). Catalysed by pyruvate dehydrogenase E1 component subunit alpha: acoA (FIV09_04325); pyruvate dehydrogenase E1 component subunit beta: bfmBAB (FIV09_04320); pyruvate dehydrogenase E1 component: aceE (FIV09_00375).
Step 2: 2-(alpha-Hydroxyethyl)thiamine diphosphate + Enzyme N6-(lipoyl)lysine <=> [Dihydrolipoyllysine-residue acetyltransferase] S-acetyldihydrolipoyllysine + Thiamin diphosphate (R03270, EC 1.2.4.1). Catalysed by pyruvate dehydrogenase E1 component subunit alpha: acoA; pyruvate dehydrogenase E1 component subunit beta: bfmBAB; pyruvate dehydrogenase E1 component: aceE.
Step 3: [Dihydrolipoyllysine-residue acetyltransferase] S-acetyldihydrolipoyllysine <=> Acetyl-CoA + Enzyme N6-(dihydrolipoyl)lysine. Acetyl-CoA + Enzyme N6-(dihydrolipoyl)lysine <=> CoA + [Dihydrolipoyllysine-residue acetyltransferase] S-acetyldihydrolipoyllysine (R02569, EC 2.3.1.12). Catalysed by pyruvate dehydrogenase E2 component (dihydrolipoyllysine-residue acetyltransferase): aceF (FIV09_00380).
Alternative to steps 1-3: Pyruvate => Acetyl-CoA. Pyruvate + CoA + NAD+ <=> Acetyl-CoA + CO2 + NADH + H+ (R00209, EC 1.2.1.104). Catalysed by pyruvate dehydrogenase E1 component subunit alpha: acoA; pyruvate dehydrogenase E1 component subunit beta: bfmBAB; pyruvate dehydrogenase E1 component: aceE; dihydrolipoyl dehydrogenase: lpdA (FIV09_00385), lpd3 (FIV09_01315); pyruvate dehydrogenase E2 component (dihydrolipoyllysine-residue acetyltransferase): aceF.
Step 4: Enzyme N6-(dihydrolipoyl)lysine <=> Enzyme N6-(lipoyl)lysine. Enzyme N6-(dihydrolipoyl)lysine + NAD+ <=> Enzyme N6-(lipoyl)lysine + NADH + H+ (R07618, EC 1.8.1.4). Catalysed by dihydrolipoyl dehydrogenase: lpdA, lpd3.

Reaction sequence 2:
Step 1: (S)-Malate <=> Pyruvate + CO2. (S)-Malate + NADP+ <=> Pyruvate + CO2 + NADPH + H+ (R00216, EC 1.1.1.40). Catalysed by malate dehydrogenase (oxaloacetate-decarboxylating)(NADP+): maeB (FIV09_03075), tme (FIV09_17895).
Step 2: Pyruvate <=> Phosphoenolpyruvate. ATP + Pyruvate + Orthophosphate <=> AMP + Phosphoenolpyruvate + Diphosphate (R00206, EC 2.7.9.1). Catalysed by pyruvate, orthophosphate dikinase: ppdK (FIV09_10640).

Further reactions:
Oxaloacetate <=> (S)-Malate. (S)-Malate + NAD+ <=> Oxaloacetate + NADH + H+ (R00342, EC 1.1.1.37). Catalysed by malate dehydrogenase: mdh1 (FIV09_01365).
Phosphoenolpyruvate => Pyruvate. ATP + Pyruvate <=> ADP + Phosphoenolpyruvate (R00200, EC 2.7.1.40). Catalysed by pyruvate kinase: ttuE (FIV09_13750).
Acetyl phosphate => Acetate. Acetyl phosphate + H2O <=> Acetate + Orthophosphate (R00317, EC 3.6.1.7). Catalysed by acylphosphatase: acyP (FIV09_02980).
Acetate <=> Acetyl adenylate. ATP + Acetate <=> Diphosphate + Acetyl adenylate (R00316, EC 6.2.1.1). Catalysed by acetyl-CoA synthetase: acsA1 (FIV09_04895), acsA2 (FIV09_09635), acsA3 (FIV09_13330).
Acetyl adenylate <=> Acetyl-CoA. Acetyl adenylate + CoA <=> AMP + Acetyl-CoA (R00236, EC 6.2.1.1). Catalysed by acetyl-CoA synthetase: acsA1, acsA2, acsA3.
Acetyl-CoA => Acetoacetyl-CoA. 2 Acetyl-CoA <=> CoA + Acetoacetyl-CoA (R00238, EC 2.3.1.16, 2.3.1.9). Catalysed by acetyl-CoA C-acetyltransferase: thlA (FIV09_02745), fadA2 (FIV09_13620), phbA (FIV09_15550), bktB (FIV09_17455), FIV09_18830, fadA1 (FIV09_02790).
Acetyl-CoA => (S)-Malate. (S)-Malate + CoA <=> Acetyl-CoA + H2O + Glyoxylate (R00472, EC 2.3.3.9). Catalysed by malate synthase: glcB (FIV09_05965).
Pyruvate => Oxaloacetate. ATP + Pyruvate + HCO3- <=> ADP + Orthophosphate + Oxaloacetate (R00344, EC 6.4.1.1). Catalysed by pyruvate carboxylase: cfiB (FIV09_14670).
Acetyl-CoA => Malonyl-CoA. ATP + Acetyl-CoA + HCO3- <=> ADP + Orthophosphate + Malonyl-CoA (R00742, EC 6.4.1.2). Catalysed by acetyl-CoA carboxylase, biotin carboxylase subunit: accC (FIV09_13345); acetyl-CoA carboxylase carboxyl transferase subunit alpha: accA3 (FIV09_16290); acetyl-CoA carboxylase carboxyl transferase subunit beta: accD1 (FIV09_01295); acetyl-CoA carboxylase biotin carboxyl carrier protein: accB (FIV09_13340).
Acetyl-CoA <=> Acetate. Acetyl-CoA + Propanoate <=> Acetate + Propanoyl-CoA (R00928, EC 2.8.3.1). Catalysed by propionate CoA-transferase: ydiF (FIV09_02405).
Acetyl-CoA => alpha-Isopropylmalate. alpha-Isopropylmalate + CoA <=> Acetyl-CoA + 3-Methyl-2-oxobutanoic acid + H2O (R01213, EC 2.3.3.13). Catalysed by 2-isopropylmalate synthase: leuA1 (FIV09_02910), leuA2 (FIV09_08100).
(R)-Lactate => Pyruvate. (R)-Lactate + 2 Ferricytochrome c <=> Pyruvate + 2 Ferrocytochrome c + 2 H+ (R00197, EC 1.1.2.4). Catalysed by D-lactate dehydrogenase (cytochrome): FIV09_15035.
Oxaloacetate <=> Phosphoenolpyruvate. ATP + Oxaloacetate <=> ADP + Phosphoenolpyruvate + CO2 (R00341, EC 4.1.1.49). Catalysed by phosphoenolpyruvate carboxykinase (ATP): pckA (FIV09_15410).
Phosphoenolpyruvate => Pyruvate. Nucleoside triphosphate + Pyruvate <=> NDP + Phosphoenolpyruvate (R02320, EC 2.7.1.40). Catalysed by pyruvate kinase: ttuE.
(S)-Malate <=> Fumarate. (S)-Malate <=> Fumarate + H2O (R01082, EC 4.2.1.2). Catalysed by fumarate hydratase, class I: fumB (FIV09_11965); fumarate hydratase, class II: fumC (FIV09_06210).
(S)-Lactate => Pyruvate. (S)-Lactate + 2 Ferricytochrome c <=> Pyruvate + 2 Ferrocytochrome c + 2 H+ (R00196, EC 1.1.2.3). Catalysed by L-lactate dehydrogenase (cytochrome): lldD (FIV09_13225).
Acetaldehyde <=> Acetate. Acetaldehyde + NAD+ + H2O <=> Acetate + NADH + H+ (R00710, EC 1.2.1.3). Catalysed by aldehyde dehydrogenase (NAD+): aldA (FIV09_15985), ald2 (FIV09_16015).
Ethanol <=> Acetaldehyde. Ethanol + NAD+ <=> Acetaldehyde + NADH + H+ (R00754, EC 1.1.1.1). Catalysed by S-(hydroxymethyl)glutathione dehydrogenase / alcohol dehydrogenase: flhA (FIV09_03535), FIV09_13250.
(R)-S-Lactoylglutathione => (R)-Lactate. (R)-S-Lactoylglutathione + H2O <=> Glutathione + (R)-Lactate (R01736, EC 3.1.2.6). Catalysed by hydroxyacylglutathione hydrolase: gloB2 (FIV09_15790).
(R)-Lactaldehyde <=> Methylglyoxal. (R)-Lactaldehyde + NAD+ <=> Methylglyoxal + NADH + H+ (R02527, EC 1.1.1.79). Catalysed by glyoxylate/hydroxypyruvate reductase: ghrA (FIV09_01540).
(R)-S-Lactoylglutathione <=> Methylglyoxal. (R)-S-Lactoylglutathione <=> Glutathione + Methylglyoxal (R02530, EC 4.4.1.5). Catalysed by lactoylglutathione lyase: gloA1 (FIV09_00745), gloA2 (FIV09_02340).
Ethanol <=> Acetaldehyde. Ethanol + 2 Ferricytochrome c <=> 2 Ferrocytochrome c + Acetaldehyde + 2 H+ (R05198, EC 1.1.2.8). Catalysed by alcohol dehydrogenase (cytochrome c): qedA (FIV09_16890).

Compounds on the reference map, across all species:
Pyruvate; Acetyl-CoA; Acetate; Oxaloacetate; Succinate; Formate; Thiamin diphosphate; Phosphoenolpyruvate; Malonyl-CoA; Acetaldehyde; Fumarate; (S)-Malate; (S)-Lactate; Acetyl phosphate; (R)-Lactate; Acetoacetyl-CoA; (S)-Lactaldehyde; Ethanol; Methylglyoxal; (R)-Lactaldehyde; (R)-2-Hydroxybutane-1,2,4-tricarboxylate; (R)-2-Ethylmalate; alpha-Isopropylmalate; Acetylenedicarboxylate; (R)-S-Lactoylglutathione; 2-Hydroxyethylenedicarboxylate; 2-(alpha-Hydroxyethyl)thiamine diphosphate; Acetyl adenylate; 2-Propylmalate; Enzyme N6-(lipoyl)lysine; Enzyme N6-(dihydrolipoyl)lysine; [Dihydrolipoyllysine-residue acetyltransferase] S-acetyldihydrolipoyllysine

Name of this pathway: Pyruvate metabolism - Roseivivax sp. THAF197b
KEGG pathway rot00620
Class: Metabolism > Carbohydrate metabolism

Modules complete in this genome:
Pyruvate oxidation, pyruvate => acetyl-CoA (M00307)
CAM (Crassulacean acid metabolism), light (M00169)

Related pathways:
Glycolysis / Gluconeogenesis; Citrate cycle (TCA cycle); Fatty acid biosynthesis; Alanine, aspartate and glutamate metabolism; Glycine, serine and threonine metabolism; Valine, leucine and isoleucine biosynthesis; Lysine biosynthesis; Glyoxylate and dicarboxylate metabolism; Propanoate metabolism; Butanoate metabolism; Nicotinate and nicotinamide metabolism
